Tetrahydrofolate interconversion in Neobacillus mesonae

Class: One-carbon metabolism. Proteins placed by automatic annotation (unreviewed entries).

Member: glycine hydroxymethyltransferase (EC 2.1.2.1). Genes: glyA (CHR53_16490, A0A3T0HZZ3), glyA (CHR53_27085, A0A3T0I5L7)
  (6R)-5,10-methylene-5,6,7,8-tetrahydrofolate + glycine + H2O = (6S)-5,6,7,8-tetrahydrofolate + L-serine [RHEA:15481]
Member: formate--tetrahydrofolate ligase (EC 6.3.4.3). Genes: fhs (CHR53_18440, A0A3T0I156)
  (6S)-5,6,7,8-tetrahydrofolate + formate + ATP = (6R)-10-formyltetrahydrofolate + ADP + phosphate [RHEA:20221]
Member: methylenetetrahydrofolate dehydrogenase (NADP(+)) (EC 1.5.1.5); methenyltetrahydrofolate cyclohydrolase (EC 3.5.4.9). Genes: folD (CHR53_19500, A0A3T0I1Q0)
  (6R)-5,10-methylene-5,6,7,8-tetrahydrofolate + NADP(+) = (6R)-5,10-methenyltetrahydrofolate + NADPH [RHEA:22812]
  (6R)-5,10-methenyltetrahydrofolate + H2O = (6R)-10-formyltetrahydrofolate + H(+) [RHEA:23700]
Other members. Genes: CHR53_22370 (A0A3Q9R0Y1)
